# Other glycan degradation - Nordella sp. HKS 07
KEGG pathway noh00511
Organism: Nordella sp. HKS 07 (Prokaryotes > Bacteria > Alphaproteobacteria > Nordella)
Projected from a reference pathway through KEGG orthologs, so not all of it need apply to this organism.
Class: Metabolism > Glycan biosynthesis and metabolism

Genes:
- G5V57_25500: exo-alpha-sialidase [K01186; EC 3.2.1.18]
- G5V57_33400: asparaginase [K01444; EC 3.5.1.26]
- G5V57_24720: beta-N-acetylhexosaminidase [K12373; EC 3.2.1.52]
